Organism: Hymenobacter perfusus. Proteins placed by automatic annotation (unreviewed entries).

Sub-pathway: CoA from (R)-pantothenate
Step 1 of 5: pantothenate kinase (EC 2.7.1.33). Genes: coaX (EI293_05930, A0A3R9MP15)
  (R)-pantothenate + ATP = (R)-4'-phosphopantothenate + ADP + H(+) [RHEA:16373]
Step 4 of 5: pantetheine-phosphate adenylyltransferase (EC 2.7.7.3). Genes: coaD (EI293_06870, A0A428KCU7)
  (R)-4'-phosphopantetheine + ATP + H(+) = 3'-dephospho-CoA + diphosphate [RHEA:19801]
Step 5 of 5: dephospho-CoA kinase (EC 2.7.1.24). Genes: coaE (EI293_05250, A0A428KJB1)
  3'-dephospho-CoA + ATP = ADP + CoA + H(+) [RHEA:18245]

Pathway: coenzyme A biosynthesis (cofactor biosynthesis) in Hymenobacter perfusus.
